Mismatch repair - Thermacetogenium phaeum
KEGG pathway tpz03430
Organism: Thermacetogenium phaeum (Prokaryotes > Bacteria > Clostridia > Thermacetogenium)
Genes are placed on KEGG's reference pathway by orthology. The organism may not use every step.
Class: Genetic Information Processing > Replication and repair

[Genes]
mutS2 (Tph_c13890): DNA mismatch repair protein MutS [K03555]
mutS1 (Tph_c13440): DNA mismatch repair protein MutS [K07456]
mutL1 (Tph_c13860): DNA mismatch repair protein MutL [K03572]
pcrA (Tph_c08890): ATP-dependent DNA helicase PcrA [K03657; EC 5.6.2.4]
xseA2 (Tph_c16300): exodeoxyribonuclease VII large subunit XseA [K03601; EC 3.1.11.6]
xseA1 (Tph_c16290): exodeoxyribonuclease VII small subunit XseA [K03602; EC 3.1.11.6]
recJ (Tph_c13250): single-stranded-DNA-specific exonuclease RecJ [K07462; EC 3.1.-.-]
ssb (Tph_c00710): single-stranded DNA-binding protein Ssb [K03111]
dnaE (Tph_c09340): DNA polymerase III subunit alpha [K02337; EC 2.7.7.7]
dnaN (Tph_c00020): DNA polymerase III subunit beta [K02338; EC 2.7.7.7]
dnaX (Tph_c29010): DNA polymerase III subunit gamma/tau [K02343; EC 2.7.7.7]
holA (Tph_c21250): DNA polymerase III, subunit delta [K02340; EC 2.7.7.7]
holB (Tph_c28780): DNA polymerase iii, delta prime subunit HolB [K02341; EC 2.7.7.7]
ligA (Tph_c08910): DNA ligase LigA [K01972; EC 6.5.1.2]
dam1 (Tph_c04820): DNA adenine methylase Dam [K06223; EC 2.1.1.72]
Tph_c07190: D12 class n6 adenine-specific DNA methyltransferase [K06223; EC 2.1.1.72]
dam2 (Tph_c07930): adenine-specific DNA methyltransferase Dam [K06223; EC 2.1.1.72]
